EMBL GEMs Cupriavidus gilardii CR3: Exchange and demand reactions
Organism: Cupriavidus gilardii CR3
176 reactions.

Boundary reactions, extracellular space, both ways: (S)-Propane-1,2-diol; D-Glucose; H2O; 2',3'-Cyclic AMP; 2',3'-Cyclic CMP; 2',3'-Cyclic GMP; 2',3'-Cyclic UMP; 2-Dehydro-D-gluconate; H+; 2-Phosphoglycolate; 3,4-Dihydroxybenzoate; L-Leucine; 3-Oxoadipate; L-alanine-D-glutamate-meso-2,6-diaminoheptanedioate; 4-Hydroxybenzaldehyde; 4-Hydroxybenzoate; L-Alanine; Chloride; Dextrin; L-Arabinose; 4-Aminobutanoate; Acetoacetate; Acetaldehyde; Acetate; Choline; Phosphate; Ammonium; Adenine; Agmatine; L-Malate; D-Alanyl-D-alanine; L-Asparagine; D-Alanine; L-Glutamine; L-Threonine; L-Arginine; Allantoin; Cys-Gly; Maltose; N-Acetyl-D-glucosamine(anhydrous)N-Acetylmuramic acid; Fe3+; L-Lysine; Ornithine; L-Aspartate; L-Phenylalanine; Arsenite; Arsenate; Potassium; L-Proline; Beta-Alanine; Methanol; Butanesulfonate; Butanesulfonate; Butyrate (n-C4:0); Benzaldehyde; Benzoate; Calcium; 1,5-Diaminopentane; Catechol; Cellulose (n=6 repeating units); Choline sulfate; Citrate; Magnesium; Mn2+; Co2+; Zinc; Succinate; Formate; Cold adapted KDO(2)-lipid (A); Oxalate; CO2; Cu2+; Cu+; O2; L-Glutamate; Cytidine; Diacetyl; Decanoate (n-C10:0); D-Lactate; Dimethyl sulfide; Dimethyl sulfoxide; Phosphoethanolamine KDO(2)-lipid (A); D-Galacturonate; Ethanolamine; Ethanesulfonate; Ethanesulfonate; Ethanol; H2; Fe2+; Enterochelin; Fe-enterobactin; D-Fructose; Fumarate; Sn-Glycero-3-phosphocholine; Sn-Glycero-3-phospho-1-inositol; Glycerophosphoserine; D Galactarate; D-Galactarate; Reduced glutathione; D-Glucarate; D-Glucuronate; Glycerol 3-phosphate; Glycine betaine; Glycerol 2-phosphate; Glycolate; Glycerol; 4-Amino-4-deoxy-L-arabinose modified core oligosaccharide lipid A (G. metallireducens, variant 1); Guanosine; Guanine; Hydrogen sulfide; Protoheme; Hexanesulfonate; L-Histidine; 4-Hydroxyphenylacetate; Hypoxanthine; Taurine; Isobutyrate; Isocitrate; L-Isoleucine; Myo-Inositol; Isethionic acid; Isethionate; KDO(2)-lipid IV(A); L-Lactate; D-Malate; Maltoheptaose; L-Methionine; Molybdate; Methanesulfonate; Nitrite; Nitrate; Nitric oxide; Uridine; Oxaloacetate; Undecaprenyl diphosphate galactose-rhamnose-mannose-abequose-acetyl; Octanoate (n-C8:0); Orotate; Phenylacetic acid; (R)-Pantothenate; Propionate (n-C3:0); 1-Propanol; L-Prolinylglycine; Putrescine; Pyruvate; Sulfate; Urate; L-Tryptophan; L-Tyrosine; L-Valine; Spermidine.
Boundary reactions, extracellular space, both ways: Urea; Salmochelin-S4-Fe-III; Salmochelin-S4; D-Sorbitol; Shikimate; Sulfite; Sulfur; Sucrose; Sulfoacetate; Sulfoacetate; L-tartrate; Thiamin; Thymine; Toluene; Trehalose; Thiosulfate; Uracil; Xanthine; Xanthosine.
Boundary reactions, cytosol, leaves the system: 2-Octaprenyl-6-hydroxyphenol; P-Cresol; 4-Hydroxy-benzyl alcohol; 5'-deoxyribose; Bis-molybdopterin guanine dinucleotide; Lipoate (protein bound); Siroheme.